Polyunsaturated fatty acid biosynthesis in Glareola pratincola

Class: Lipid metabolism. Proteins placed by automatic annotation (unreviewed entries).

Other members. Genes: Fads1_1 (GLAPRA_R00275, A0A7L4MKF3)
